congenital disorder of glycosylation Ix
Mus musculus, Rat Genome Database disease ontology annotations

A congenital disorder of glycosylation I that is characterized by intrauterine growth retardation, microcephaly, failure to thrive, developmental delay, intellectual disability, hypotonia, seizures, optic nerve atrophy and respiratory difficulties and has material basis in homozygous mutation in the STT3B gene on chromosome 3p23.

Identifier: DOID:0080573
Synonyms: CDG1X; CDG Ix; CDGIx; congenital disorder of glycosylation 1x; congenital disorder of glycosylation type 1X; congenital disorder of glycosylation, type Ix
Parent terms: is a congenital disorder of glycosylation type I; is a autosomal recessive disease; is a thrombocytopenia
Evidence codes: ISO sequence orthology

Genes annotated directly (1):
- Stt3b (STT3, subunit of the oligosaccharyltransferase complex, homolog B (S. cerevisiae)): ISO from OMIM; ISO from ClinVar PMID:25741868
